Target: SLC9A5
Organism: Homo sapiens
Evidence: text mining, prediction, high-throughput screens or automatic expansion of pathway diagrams; not curated as such by hand
Identifier: Q14940
Protein name: Sodium/hydrogen exchanger 5

Text-mined or predicted regulation:
Transcription factors without a cited paper, each regulates transcription of SLC9A5: CEBPA, CTCF, EGR1, FOS, GATA2, TFAP2C, ZNF263 [PAZAR, DoRothEA confidence D]; E2F6, NRF1, RELB, ZNF207 [ReMap, DoRothEA confidence D]; STAT1 [JASPAR, PAZAR, DoRothEA confidence C]